Organism: Spiroplasma platyhelix PALS-1. Proteins placed by automatic annotation (unreviewed entries).

Sub-pathway: (R,R)-butane-2,3-diol from pyruvate
Step 2 of 3: acetolactate decarboxylase (EC 4.1.1.5). Genes: budA (HER12_01240, A0A846TW44)
  (2S)-2-acetolactate + H(+) = (R)-acetoin + CO2 [RHEA:21580]

Pathway: (R,R)-butane-2,3-diol biosynthesis (polyol metabolism) in Spiroplasma platyhelix PALS-1.
